# RNA biosynthesis > transcriptional regulation > transcription factor (ARID)

Organism: Lupinus albus
Source: MapMan bin assignment (PLAZA 5.0)

Genes assigned to this bin (6):
- Lalb_Chr09g0324881
- Lalb_Chr10g0096831
- Lalb_Chr16g0380231
- Lalb_Chr16g0390141
- Lalb_Chr17g0339461
- Lalb_Chr23g0265481

Identifier: 15.5.25
Parent bin: RNA biosynthesis > transcriptional regulation
